MapMan bin: Chromatin organisation > nucleosome remodeling > SWI/SNF chromatin remodeling complexes > BAF-type modules > component AN3/GIF
Species: Oryza sativa ssp. japonica
Database: MapMan bin assignment (PLAZA 5.0)
Identifier: 12.4.1.2.1
Parent bin: Chromatin organisation > nucleosome remodeling > SWI/SNF chromatin remodeling complexes > BAF-type modules

Genes assigned to this bin (1):
- LOC4334010 (GRF1-interacting factor 1)
